Organism: Desulfotignum phosphitoxidans DSM 13687. Proteins placed by automatic annotation (unreviewed entries).

Sub-pathway: dimethylallyl diphosphate from (2E)-4-hydroxy-3-methylbutenyl diphosphate
Step 1 of 1: 4-hydroxy-3-methylbut-2-enyl diphosphate reductase (EC 1.17.7.4). Genes: ispH (Dpo_3c03220, S0FYM6)
  dimethylallyl diphosphate + 2 oxidized [2Fe-2S]-[ferredoxin] + H2O = (2E)-4-hydroxy-3-methylbut-2-enyl diphosphate + 2 reduced [2Fe-2S]-[ferredoxin] + 2 H(+) [RHEA:24825]
  isopentenyl diphosphate + 2 oxidized [2Fe-2S]-[ferredoxin] + H2O = (2E)-4-hydroxy-3-methylbut-2-enyl diphosphate + 2 reduced [2Fe-2S]-[ferredoxin] + 2 H(+) [RHEA:24488]

Pathway: dimethylallyl diphosphate biosynthesis (isoprenoid biosynthesis) in Desulfotignum phosphitoxidans DSM 13687.
